A KEGG organism pathway
Organism: Candidatus Syntrophocurvum alkaliphilum (Prokaryotes > Bacteria > Clostridia > Syntrophocurvum)
Derived from the reference map by orthology, which does not show that the pathway is active here.

## Reaction sequence 1
1. L-Glutamate => N-Acetyl-L-glutamate. Acetyl-CoA + L-Glutamate <=> CoA + N-Acetyl-L-glutamate (R00259, EC 2.3.1.1). Catalysed by glutamate N-acetyltransferase / amino-acid N-acetyltransferase: SYNTR_2225.
2. N-Acetyl-L-glutamate => N-Acetyl-L-glutamate 5-phosphate. ATP + N-Acetyl-L-glutamate <=> ADP + N-Acetyl-L-glutamate 5-phosphate (R02649, EC 2.7.2.8). Catalysed by acetylglutamate kinase: SYNTR_2226.
3. N-Acetyl-L-glutamate 5-phosphate => N-Acetyl-L-glutamate 5-semialdehyde. N-Acetyl-L-glutamate 5-semialdehyde + Orthophosphate + NADP+ <=> N-Acetyl-L-glutamate 5-phosphate + NADPH + H+ (R03443, EC 1.2.1.38). Catalysed by N-acetyl-gamma-glutamyl-phosphate reductase: SYNTR_2224.
4. N-Acetyl-L-glutamate 5-semialdehyde => N-Acetylornithine. N-Acetylornithine + 2-Oxoglutarate <=> N-Acetyl-L-glutamate 5-semialdehyde + L-Glutamate (R02283, EC 2.6.1.11). Catalysed by acetylornithine/N-succinyldiaminopimelate aminotransferase: SYNTR_2227.
5. N-Acetylornithine <=> L-Ornithine. N-Acetylornithine + L-Glutamate <=> L-Ornithine + N-Acetyl-L-glutamate (R02282, EC 2.3.1.35). Catalysed by glutamate N-acetyltransferase / amino-acid N-acetyltransferase: SYNTR_2225.

## Reaction sequence 2 (genes listed for only part of it)
1. Ammonia => L-Glutamine. ATP + L-Glutamate + Ammonia <=> ADP + Orthophosphate + L-Glutamine (R00253, EC 6.3.1.2). Catalysed by glutamine synthetase: SYNTR_0170, SYNTR_0532, SYNTR_0826.
2. L-Glutamine => Carbamoyl phosphate. 2 ATP + L-Glutamine + HCO3- + H2O <=> 2 ADP + Orthophosphate + L-Glutamate + Carbamoyl phosphate (R00575, EC 6.3.5.5). Catalysed by carbamoyl-phosphate synthase large subunit: SYNTR_1074; carbamoyl-phosphate synthase small subunit: SYNTR_1075.
3. Carbamoyl phosphate => L-Citrulline. Carbamoyl phosphate + L-Ornithine <=> Orthophosphate + L-Citrulline (R01398, EC 2.1.3.3). Catalysed by ornithine carbamoyltransferase: SYNTR_2228.
4. L-Citrulline => N-(L-Arginino)succinate. Reaction R01954. No gene is listed for this step.
5. N-(L-Arginino)succinate => L-Arginine. Reaction R01086. No gene is listed for this step.
6. L-Arginine => CO2 + Ammonia. Reaction R13308. No gene is listed for this step.

## Further reactions
L-Glutamate <=> Ammonia. L-Glutamate + NAD+ + H2O <=> 2-Oxoglutarate + Ammonia + NADH + H+ (R00243, EC 1.4.1.2). Catalysed by glutamate dehydrogenase: SYNTR_0212.
Ammonia <=> Carbamoyl phosphate. ATP + Ammonia + HCO3- <=> ADP + Carbamoyl phosphate + H2O (R00150, EC 2.7.2.2). Catalysed by carbamate kinase: SYNTR_0189, SYNTR_1731.
L-Glutamine => Ammonia. L-Glutamine + H2O <=> L-Glutamate + Ammonia (R00256, EC 6.3.5.5). Catalysed by carbamoyl-phosphate synthase large subunit: SYNTR_1074; carbamoyl-phosphate synthase small subunit: SYNTR_1075.

Name of this pathway: Arginine biosynthesis - Candidatus Syntrophocurvum alkaliphilum
KEGG pathway salq00220
Class: Metabolism > Amino acid metabolism

## Modules complete in this genome
Ornithine biosynthesis, glutamate => ornithine (M00028)
